MapMan bin: Protein biosynthesis > ribosome biogenesis > small ribosomal subunit (SSU) > SSU processome > pre-40S ribosomal subunit nuclear assembly > MPP10 module > assembly factor (Imp3)
Species: Ceratophyllum demersum
Database: MapMan bin assignment (PLAZA 5.0)
Identifier: 17.1.3.2.1.1.1
Parent bin: Protein biosynthesis > ribosome biogenesis > small ribosomal subunit (SSU) > SSU processome > pre-40S ribosomal subunit nuclear assembly > MPP10 module

Genes assigned to this bin (2):
- CDE10G0456
- CDE10G0562
